A KEGG organism pathway
Organism: Methanoculleus marisnigri (Prokaryotes > Archaea > Methanobacteriota > Methanoculleus)
The steps and any description are KEGG's general ones. This genome's genes are matched to them by orthology.

Reaction sequence 1:
1. L-Aspartate => 4-Phospho-L-aspartate. ATP + L-Aspartate <=> ADP + 4-Phospho-L-aspartate (R00480, EC 2.7.2.4). Catalysed by aspartate kinase: Memar_0222.
2. 4-Phospho-L-aspartate => L-Aspartate 4-semialdehyde. L-Aspartate 4-semialdehyde + Orthophosphate + NADP+ <=> 4-Phospho-L-aspartate + NADPH + H+ (R02291, EC 1.2.1.11). Catalysed by aspartate-semialdehyde dehydrogenase: Memar_1455.
3. L-Aspartate 4-semialdehyde => (2S,4S)-4-Hydroxy-2,3,4,5-tetrahydrodipicolinate. L-Aspartate 4-semialdehyde + Pyruvate <=> (2S,4S)-4-Hydroxy-2,3,4,5-tetrahydrodipicolinate + H2O (R10147, EC 4.3.3.7). Catalysed by 4-hydroxy-tetrahydrodipicolinate synthase: Memar_1458.
4. (2S,4S)-4-Hydroxy-2,3,4,5-tetrahydrodipicolinate => 2,3,4,5-Tetrahydrodipicolinate. 2,3,4,5-Tetrahydrodipicolinate + NAD+ + H2O <=> (2S,4S)-4-Hydroxy-2,3,4,5-tetrahydrodipicolinate + NADH + H+ (R04198, EC 1.17.1.8). Catalysed by 4-hydroxy-tetrahydrodipicolinate reductase: Memar_1457. Alternatively: 2,3,4,5-Tetrahydrodipicolinate + NADP+ + H2O <=> (2S,4S)-4-Hydroxy-2,3,4,5-tetrahydrodipicolinate + NADPH + H+ (R04199, EC 1.17.1.8). Catalysed by 4-hydroxy-tetrahydrodipicolinate reductase: Memar_1457.
5. 2,3,4,5-Tetrahydrodipicolinate <=> LL-2,6-Diaminoheptanedioate. LL-2,6-Diaminoheptanedioate + 2-Oxoglutarate <=> 2,3,4,5-Tetrahydrodipicolinate + L-Glutamate + H2O (R07613, EC 2.6.1.83). Catalysed by LL-diaminopimelate aminotransferase: Memar_1915.
6. LL-2,6-Diaminoheptanedioate <=> meso-2,6-Diaminoheptanedioate (R02735, EC 5.1.1.7). Catalysed by diaminopimelate epimerase: Memar_2160.
7. meso-2,6-Diaminoheptanedioate => L-Lysine. meso-2,6-Diaminoheptanedioate <=> L-Lysine + CO2 (R00451, EC 4.1.1.20). Catalysed by diaminopimelate decarboxylase: Memar_1916.

Reaction sequence 2 (genes listed for only part of it):
1. L-Aspartate => 4-Phospho-L-aspartate. Reaction R00480 (Memar_0222), as in step 1 of reaction sequence 1.
2. 4-Phospho-L-aspartate => L-Aspartate 4-semialdehyde. Reaction R02291 (Memar_1455), as in step 2 of reaction sequence 1.
3. L-Aspartate 4-semialdehyde => (2S,4S)-4-Hydroxy-2,3,4,5-tetrahydrodipicolinate. Reaction R10147 (Memar_1458), as in step 3 of reaction sequence 1.
4. (2S,4S)-4-Hydroxy-2,3,4,5-tetrahydrodipicolinate => 2,3,4,5-Tetrahydrodipicolinate. Reaction R04198 (Memar_1457), as in step 4 of reaction sequence 1. Alternatively: Reaction R04199 (Memar_1457), as in step 4 of reaction sequence 1.
5. 2,3,4,5-Tetrahydrodipicolinate => N-Succinyl-2-L-amino-6-oxoheptanedioate. Reaction R04365. No gene is listed for this step.
6. N-Succinyl-2-L-amino-6-oxoheptanedioate <=> N-Succinyl-LL-2,6-diaminoheptanedioate. N-Succinyl-LL-2,6-diaminoheptanedioate + 2-Oxoglutarate <=> N-Succinyl-2-L-amino-6-oxoheptanedioate + L-Glutamate (R04475, EC 2.6.1.17). Catalysed by acetylornithine/N-succinyldiaminopimelate aminotransferase: Memar_1901.
7. N-Succinyl-LL-2,6-diaminoheptanedioate => LL-2,6-Diaminoheptanedioate. N-Succinyl-LL-2,6-diaminoheptanedioate + H2O <=> Succinate + LL-2,6-Diaminoheptanedioate (R02734, EC 3.5.1.18). Catalysed by succinyl-diaminopimelate desuccinylase: Memar_1467.
8. LL-2,6-Diaminoheptanedioate <=> meso-2,6-Diaminoheptanedioate. Reaction R02735 (Memar_2160), as in step 6 of reaction sequence 1.
9. meso-2,6-Diaminoheptanedioate => L-Lysine. Reaction R00451 (Memar_1916), as in step 7 of reaction sequence 1.

Further reactions:
  2-Oxoglutarate + Acetyl-CoA => (R)-2-Hydroxybutane-1,2,4-tricarboxylate. Acetyl-CoA + H2O + 2-Oxoglutarate <=> (R)-2-Hydroxybutane-1,2,4-tricarboxylate + CoA (R00271, EC 2.3.3.14). Catalysed by methanogen homocitrate synthase: Memar_0633.
  (R)-2-Hydroxybutane-1,2,4-tricarboxylate <=> (Z)-But-1-ene-1,2,4-tricarboxylate. (R)-2-Hydroxybutane-1,2,4-tricarboxylate <=> (Z)-But-1-ene-1,2,4-tricarboxylate + H2O (R03444, EC 4.2.1.114). Catalysed by methanogen homoaconitase large subunit: Memar_0634; methanogen homoaconitase small subunit: Memar_0635.
  (Z)-But-1-ene-1,2,4-tricarboxylate <=> Homoisocitrate. Homoisocitrate <=> (Z)-But-1-ene-1,2,4-tricarboxylate + H2O (R04371, EC 4.2.1.114). Catalysed by methanogen homoaconitase large subunit: Memar_0634; methanogen homoaconitase small subunit: Memar_0635.
  Homoisocitrate <=> 2-Oxoadipate. Homoisocitrate + NAD+ <=> 2-Oxoadipate + CO2 + NADH + H+ (R01934, EC 1.1.1.87). Catalysed by methanogen homoisocitrate dehydrogenase: Memar_0637.
  2-Oxoadipate <=> L-2-Aminoadipate. L-2-Aminoadipate + 2-Oxoglutarate <=> 2-Oxoadipate + L-Glutamate (R01939, EC 2.6.1.39). Catalysed by 2-aminoadipate transaminase: Memar_0861.
  L-Homoserine <=> L-Aspartate 4-semialdehyde. L-Homoserine + NAD+ <=> L-Aspartate 4-semialdehyde + NADH + H+ (R01773, EC 1.1.1.3). Catalysed by homoserine dehydrogenase: Memar_0971.
  L-Homoserine <=> L-Aspartate 4-semialdehyde. L-Homoserine + NADP+ <=> L-Aspartate 4-semialdehyde + NADPH + H+ (R01775, EC 1.1.1.3). Catalysed by homoserine dehydrogenase: Memar_0971.

Compounds on the reference map, across all species:
Acetyl-CoA; 2-Oxoglutarate; L-Lysine; L-Aspartate; L-Homoserine; 2-Oxoadipate; L-Aspartate 4-semialdehyde; N6-(L-1,3-Dicarboxypropyl)-L-lysine; LL-2,6-Diaminoheptanedioate; meso-2,6-Diaminoheptanedioate; L-2-Aminoadipate; (R)-2-Hydroxybutane-1,2,4-tricarboxylate; 4-Phospho-L-aspartate; L-2-Amino-6-oxoheptanedioate; 2,3,4,5-Tetrahydrodipicolinate; (Z)-But-1-ene-1,2,4-tricarboxylate; L-2-Aminoadipate 6-semialdehyde; N6-Acetyl-LL-2,6-diaminoheptanedioate; N-Succinyl-LL-2,6-diaminoheptanedioate; N-Succinyl-2-L-amino-6-oxoheptanedioate; UDP-N-acetylmuramoyl-L-alanyl-gamma-D-glutamyl-meso-2,6-diaminopimelate; UDP-N-acetylmuramoyl-L-alanyl-D-glutamyl-6-carboxy-L-lysyl-D-alanyl-D-alanine; alpha-Aminoadipoyl-S-acyl enzyme; N-Acetyl-L-2-amino-6-oxopimelate; L-2-Aminoadipate adenylate; Homoisocitrate; L-Pyrrolysine; LysW-gamma-L-alpha-aminoadipate; LysW-gamma-L-alpha-aminoadipyl 6-phosphate; LysW-gamma-L-alpha-aminoadipate 6-semialdehyde; LysW-gamma-L-lysine; (2S,4S)-4-Hydroxy-2,3,4,5-tetrahydrodipicolinate; (2R,3R)-3-Methylornithine; (2R,3R)-3-Methylornithinyl-N6-lysine; (2R,3R)-3-Methylglutamyl-5-semialdehyde-N6-lysine

This pathway is Lysine biosynthesis - Methanoculleus marisnigri.
KEGG pathway mem00300
Class: Metabolism > Amino acid metabolism

Modules complete in this genome:
  Lysine biosynthesis, DAP aminotransferase pathway, aspartate => lysine (M00527)
  2-Oxocarboxylic acid chain extension, 2-oxoglutarate => 2-oxoadipate => 2-oxopimelate => 2-oxosuberate (M00608)

Related pathways:
  Glycolysis / Gluconeogenesis; Citrate cycle (TCA cycle); Alanine, aspartate and glutamate metabolism; Glycine, serine and threonine metabolism; Lysine degradation; Pyruvate metabolism
